Poxalicum (Penicillium-GEMs): genome-scale metabolic model of Penicillium oxalicum

The model has 2471 reactions, 2967 metabolites and 1449 genes. Metabolites by compartment: unstated 2967.
The model file names no subsystems; reactions are grouped by the subsystem or pathway that their identifiers have in BiGG, VMH, KEGG or MetaCyc, so a group may be only a fragment of its pathway.

Subsystems (reactions, genes):
- Reactions with no subsystem: 1131, 768
- superpathway of chorismate metabolism: 28, 22
- Transport, plasma membrane: 22, 0
- superpathway of purine nucleotides de novo biosynthesis II: 20, 12
- tRNA charging: 17, 21
- superpathway of ergosterol biosynthesis I: 16, 17
- Purine metabolism: 14, 19
- Exchange and demand reactions: 13, 0
- superpathway of branched chain amino acid biosynthesis: 12, 12
- homolactic fermentation: 10, 11
- superpathway of fatty acid biosynthesis II (plant): 10, 9
- Formation of biomass: 10, 0
- tRNA methylation (yeast): 9, 10
- L-histidine biosynthesis: 9, 7
- Ac/N-end rule pathway: 8, 3
- L-arginine biosynthesis I (via L-ornithine): 8, 10
- NAD de novo biosynthesis II (from tryptophan): 8, 8
- Calvin-Benson-Bassham cycle: 8, 5
- superpathway of histidine, purine, and pyrimidine biosynthesis: 8, 9
- ergotamine biosynthesis: 7, 13
- adenosylcobalamin biosynthesis II (aerobic): 7, 7
- superpathway of phospholipid biosynthesis II (plants): 7, 8
- Phenylalanine metabolism: 7, 8
- versicolorin B biosynthesis: 7, 4
- L-lysine biosynthesis IV: 7, 7
- anditomin biosynthesis: 7, 8
- flavin biosynthesis II (archaea): 7, 7
- 10-cis-heptadecenoyl-CoA degradation (yeast): 7, 4
- echinocandin B biosynthesis: 7, 2
- (8E,10E)-dodeca-8,10-dienol biosynthesis: 7, 6
- bassianin and desmethylbassianin biosynthesis: 6, 4
- ubiquinol-6 bypass biosynthesis (eukaryotic): 6, 2
- 9-cis, 11-trans-octadecadienoyl-CoA degradation (isomerase-dependent, yeast): 6, 2
- aurofusarin biosynthesis: 6, 3
- Pyrimidine metabolism: 6, 6
- palmitate biosynthesis I (animals and fungi): 6, 1
- colanic acid building blocks biosynthesis: 6, 6
- L-valine degradation I: 6, 9
- Cysteine and methionine metabolism: 6, 8
- carotenoid cleavage: 6, 2
- detoxification of reactive carbonyls in chloroplasts: 6, 5
- stephacidin A biosynthesis: 5, 2
- cholesterol biosynthesis II (via 24,25-dihydrolanosterol): 5, 4
- hydroxylated fatty acid biosynthesis (plants): 5, 3
- L-leucine degradation I: 5, 9
- pyrimidine deoxyribonucleotides de novo biosynthesis III: 5, 3
- sphingolipid recycling and degradation (yeast): 5, 4
- superpathway of phospholipid biosynthesis I (bacteria): 5, 4
- fatty acid salvage: 5, 9
- superpathway of pentose and pentitol degradation: 5, 6
- L-isoleucine degradation I: 5, 9
- tryptoquialanine biosynthesis: 5, 5
- 10-trans-heptadecenoyl-CoA degradation (reductase-dependent, yeast): 5, 3
- very long chain fatty acid biosynthesis II: 5, 2
- lipoate biosynthesis and incorporation (yeast): 5, 2
- ubiquinol-6 biosynthesis from 4-aminobenzoate (yeast): 5, 4
- 8-O-methylfusarubin biosynthesis: 5, 5
- lupulone and humulone biosynthesis: 4, 1
- stellatic acid biosynthesis: 4, 0
- colupulone and cohumulone biosynthesis: 4, 1
- citreoisocoumarin and bikisocoumarin biosynthesis: 4, 1
- gibberellin biosynthesis IV (Gibberella fujikuroi): 4, 3
- paspaline biosynthesis: 4, 2
- coenzyme A biosynthesis I (prokaryotic): 4, 3
- fumitremorgin C biosynthesis: 4, 4
- purine deoxyribonucleosides salvage: 4, 2
- superpathway of purines degradation in plants: 4, 4
- calonectrin biosynthesis: 4, 3
- bikaverin biosynthesis: 4, 2
- sphingolipid biosynthesis (plants): 4, 5
- chlorinated phenols degradation: 4, 1
- 3-phosphoinositide degradation: 4, 4
- suberin monomers biosynthesis: 4, 5
- superpathway of allantoin degradation in yeast: 4, 4
- pyridoxal 5'-phosphate salvage I: 4, 2
- viridicatumtoxin biosynthesis: 4, 4
- S-methyl-5-thio-alpha-D-ribose 1-phosphate degradation I: 4, 4
- N10-formyl-tetrahydrofolate biosynthesis: 4, 4
- gluconeogenesis I: 4, 5
- L-rhamnose degradation II: 4, 5
- fatty acid beta-oxidation I: 4, 6
- purine nucleobases degradation I (anaerobic): 4, 5
- xanthohumol biosynthesis: 3, 1
- gliotoxin inactivation: 3, 2
- sterol:steryl ester interconversion (yeast): 3, 2
- biotin biosynthesis II: 3, 2
- Fructose and mannose metabolism: 3, 3
- L-tyrosine degradation I: 3, 3
- thiamine salvage II: 3, 2
- Benzoate degradation: 3, 3
- pyridine nucleotide cycling (plants): 3, 3
- 10-trans-heptadecenoyl-CoA degradation (MFE-dependent, yeast): 3, 1
- O-antigen building blocks biosynthesis (E. coli): 3, 3
- griseofulvin biosynthesis: 3, 3
- pyruvate fermentation to hexanol (engineered): 3, 4
- unsaturated, even numbered fatty acid beta-oxidation: 3, 2
- trans-4-hydroxy-L-proline degradation I: 3, 3
- ajugose biosynthesis II (galactinol-independent): 3, 2
- Propanoate metabolism: 3, 2
- superpathway of mycolate biosynthesis: 3, 1
- stipitatate biosynthesis: 3, 3
- [2Fe-2S] iron-sulfur cluster biosynthesis: 3, 3
- superpathway of tetracycline and oxytetracycline biosynthesis: 3, 1
- Pyruvate metabolism: 3, 2
- Fatty acid elongation: 3, 3
- L-arginine degradation VI (arginase 2 pathway): 3, 2
- fatty acid alpha-oxidation II: 3, 5
- 3-phosphoinositide biosynthesis: 3, 4
- superpathway of fatty acid biosynthesis initiation (E. coli): 3, 8
- Linoleic acid metabolism: 3, 4
- superpathway of methylglyoxal degradation: 3, 4
- Glycine, serine and threonine metabolism: 3, 5
- pentose phosphate pathway (oxidative branch) I: 3, 3
- purine deoxyribonucleosides degradation I: 3, 1
- olivetol biosynthesis: 3, 1
- alkane oxidation: 3, 3
- cannabinoid biosynthesis: 3, 2
- fusarin C biosynthesis: 3, 2
- xyloglucan degradation II (exoglucanase): 3, 1
- L-alanine degradation II (to D-lactate): 3, 3
- 2-methylcitrate cycle II: 3, 3
- L-lysine biosynthesis I: 3, 3
- phosphopantothenate biosynthesis I: 3, 3
- hyperforin and adhyperforin biosynthesis: 2, 0
- methyl phomopsenoate biosynthesis: 2, 0
- fumitremorgin A biosynthesis: 2, 2
- dehydro-D-arabinono-1,4-lactone biosynthesis: 2, 2
- oleandomycin activation/inactivation: 2, 2
- leukotriene biosynthesis: 2, 2
- noradrenaline and adrenaline degradation: 2, 5
- myo-inositol biosynthesis: 2, 2
- luteolin triglucuronide degradation: 2, 1
- superpathway of acetate utilization and formation: 2, 2
- methylsalicylate degradation: 2, 2
- gramicidin S biosynthesis: 2, 1
- D-galactose detoxification: 2, 2
- arabidopyrone biosynthesis: 2, 1
- fructose 2,6-bisphosphate biosynthesis: 2, 2
- sporopollenin precursors biosynthesis: 2, 2
- cyanate degradation: 2, 1
- phytate degradation I: 2, 2
- phospholipid remodeling (phosphatidylethanolamine, yeast): 2, 2
- spermine and spermidine degradation II: 2, 2
- phytol degradation: 2, 2
- octane oxidation: 2, 2
- superpathway of L-methionine biosynthesis (by sulfhydrylation): 2, 2
- 2,5-xylenol and 3,5-xylenol degradation: 2, 3
- cyclohexanol degradation: 2, 2
- fumiquinazoline D biosynthesis: 2, 2
- stearate biosynthesis I (animals and fungi): 2, 2
- nivalenol biosynthesis: 2, 2
- D-galacturonate degradation III: 2, 2
- superpathway of L-arginine, putrescine, and 4-aminobutanoate degradation: 2, 5
- galactitol degradation: 2, 2
- heterolactic fermentation: 2, 2
- cyanide detoxification I: 2, 1
- superpathway of guanine and guanosine salvage: 2, 2
- tylosin biosynthesis: 2, 1
- icosapentaenoate biosynthesis I (lower eukaryotes): 2, 2
- formaldehyde assimilation I (serine pathway): 2, 2
- aflatrem biosynthesis: 2, 1
- nitrate reduction V (assimilatory): 2, 2
- protein ubiquitination: 2, 2
- ferrichrome biosynthesis: 2, 3
- superpathway of NAD biosynthesis in eukaryotes: 2, 2
- L-citrulline biosynthesis: 2, 2
- L-lysine degradation IV: 2, 2
- NAD/NADH phosphorylation and dephosphorylation: 2, 2
- methylglyoxal degradation VI: 2, 5
- Novobiocin biosynthesis: 2, 2
- 4-toluenesulfonate degradation I: 2, 1
- gamma-glutamyl cycle: 2, 3
- UDP-N-acetyl-D-galactosamine biosynthesis II: 2, 2
- thiazole biosynthesis III (eukaryotes): 2, 1
- m-cresol degradation: 2, 7
- phospholipases: 2, 2
- protein O-mannosylation I (yeast): 2, 4
- aromatic  glucosinolate activation: 2, 1
- photorespiration: 2, 1
- gliotoxin biosynthesis: 2, 2
- superpathway of L-cysteine biosynthesis (fungi): 2, 2
- 4-hydroxyacetophenone degradation: 2, 3
- glycogen biosynthesis II (from UDP-D-Glucose): 2, 1
- choline degradation II: 2, 1
- superpathway of pyrimidine ribonucleosides salvage: 2, 2
- (-)-dehydrodiconiferyl alcohol degradation: 2, 1
- L-cysteine biosynthesis I: 2, 3
- L-tryptophan degradation XI (mammalian, via kynurenine): 2, 2
- lolitrem B biosynthesis: 2, 1
- holomycin biosynthesis: 2, 1
- glutathione biosynthesis: 2, 3
- chlorosalicylate degradation: 2, 2
- oleate beta-oxidation (reductase-dependent, yeast): 2, 2
- superpathway of glycol metabolism and degradation: 2, 2
- sucrose degradation V (sucrose alpha-glucosidase): 2, 2
- cyanide detoxification II: 2, 2
- Pentose and glucuronate interconversions: 2, 2
- ethylene biosynthesis I (plants): 2, 2
- brassicicene C biosynthesis: 2, 2
- superpathay of heme b biosynthesis from glutamate: 2, 1
- superpathway of N-acetylglucosamine, N-acetylmannosamine and N-acetylneuraminate degradation: 2, 2
- shinorine biosynthesis: 2, 2
- alpha-cyclopiazonate biosynthesis: 2, 3
- nicotinate degradation III: 2, 2
- L-arabinose degradation I: 2, 3
- mithramycin biosynthesis: 2, 2
- catechol degradation to beta-ketoadipate: 2, 2
- ammonia assimilation cycle III: 2, 2
- NAD phosphorylation and dephosphorylation: 2, 2
- sphingolipid biosynthesis (yeast): 2, 2
- cis-vaccenate biosynthesis: 2, 2
- purine nucleotides degradation II (aerobic): 2, 2
- 4-methyl-proline biosynthesis: 2, 1
- trans-zeatin biosynthesis: 2, 1
- siroheme biosynthesis: 2, 1
- D-arabitol degradation: 2, 2
- D-myo-inositol (1,4,5)-trisphosphate biosynthesis: 2, 2
- beta-alanine biosynthesis I: 2, 6
- 6-gingerol analog biosynthesis (engineered): 2, 2
- pyruvate fermentation to butanoate: 2, 2
- formaldehyde oxidation II (glutathione-dependent): 2, 2
- 2,4-dinitrotoluene degradation: 2, 2
- L-threonine biosynthesis: 2, 3
- solasodine glycosylation: 2, 3
- superpathway of 4-aminobutanoate degradation: 2, 2
- L-methionine biosynthesis III: 2, 3
- ascorbate glutathione cycle: 2, 2
- anaerobic aromatic compound degradation (Thauera aromatica): 2, 3
- Inositol phosphate metabolism: 2, 3
- nitroglycerin degradation: 2, 1
- L-cysteine biosynthesis IX (Trichomonas vaginalis): 2, 3
- uracil degradation I (reductive): 2, 2
- Citrate cycle (TCA cycle): 2, 1
- allantoin degradation IV (anaerobic): 2, 2
- NADH repair: 2, 2
- aflatoxins B2 and G2 biosynthesis: 2, 4
- pyrimidine deoxyribonucleosides degradation: 2, 2
- astaxanthin biosynthesis (bacteria, fungi, algae): 2, 2
- fatty acid alpha-oxidation III: 2, 2
- rifamycin B biosynthesis: 2, 1
- curcumin degradation: 2, 2
- oleate beta-oxidation (isomerase-dependent, yeast): 2, 2
- 2-oxoglutarate decarboxylation to succinyl-CoA: 2, 2
- Glycolysis / Gluconeogenesis: 2, 3
- adenine and adenosine salvage I: 2, 2
- plasmalogen degradation: 2, 1
- L-cysteine biosynthesis III (from L-homocysteine): 2, 3
- dechlorogriseofulvin biosynthesis: 2, 2
- biotin biosynthesis I: 2, 3
- diacylglycerol and triacylglycerol biosynthesis: 2, 2
- (R)- and (S)-3-hydroxybutanoate biosynthesis (engineered): 2, 1
- nucleoside and nucleotide degradation (archaea): 2, 2
- apicidin biosynthesis: 2, 2
- Glycerolipid metabolism: 2, 2
- bile acid biosynthesis, neutral pathway: 2, 1
- saframycin A biosynthesis: 2, 2
- oligomeric urushiol biosynthesis: 2, 1
- deoxynivalenol biosynthesis: 2, 2
- superpathway of coenzyme A biosynthesis III (mammals): 2, 2
- L-ornithine biosynthesis II: 2, 2
- papaverine biosynthesis: 2, 1
- L-methionine biosynthesis I: 2, 2
- mixed acid fermentation: 2, 1
- mitochondrial L-carnitine shuttle: 2, 4
- superpathway of ubiquinol-6 biosynthesis (eukaryotic): 2, 2
- glutathione-mediated detoxification I: 2, 3
- spermine and spermidine degradation I: 1, 1
- formaldehyde oxidation IV (thiol-independent): 1, 1
- lipoate biosynthesis and incorporation I: 1, 1
- superpathway of L-arginine and L-ornithine degradation: 1, 1
- aerobactin biosynthesis: 1, 1
- L-arginine biosynthesis IV (archaebacteria): 1, 1
- sulfur disproportionation II (aerobic): 1, 0
- (1'S,5'S)-averufin biosynthesis: 1, 1
- glutathione-peroxide redox reactions: 1, 1
- histamine degradation: 1, 1
- melibiose degradation: 1, 2
- S-methyl-5'-thioadenosine degradation II: 1, 1
- L-arginine degradation (Stickland reaction): 1, 1
- candicidin biosynthesis: 1, 1
- sulfite oxidation I: 1, 1
- L-arginine degradation IV (arginine decarboxylase/agmatine deiminase pathway): 1, 1
- superpathway of acetyl-CoA biosynthesis: 1, 1
- nitrate reduction II (assimilatory): 1, 1
- cyanurate degradation: 1, 1
- Pentose phosphate pathway: 1, 1
- L-cysteine degradation I: 1, 1
- dTDP-D-olivose, dTDP-D-oliose and dTDP-D-mycarose biosynthesis: 1, 1
- adenine and adenosine salvage V: 1, 1
- L-leucine degradation III: 1, 2
- glycerol-3-phosphate shuttle: 1, 1
- fluoroacetate and fluorothreonine biosynthesis: 1, 1
- S-methyl-5-thio-alpha-D-ribose 1-phosphate degradation II: 1, 1
- dehydrophos biosynthesis: 1, 1
- neurosporaxanthin biosynthesis: 1, 1
- NADPH repair (prokaryotes): 1, 1
- caffeine degradation III (bacteria, via demethylation): 1, 1
- arachidonate metabolites biosynthesis: 1, 1
- putrescine degradation III: 1, 2
- L-asparagine biosynthesis II: 1, 1
- beta-alanine biosynthesis II: 1, 1
- homofuraneol biosynthesis: 1, 2
- jasmonic acid biosynthesis: 1, 2
- superpathway of betalain biosynthesis: 1, 3
- homoglutathione biosynthesis: 1, 1
- 4-deoxy-L-threo-hex-4-enopyranuronate degradation: 1, 1
- linoleate biosynthesis I (plants): 1, 1
- toxoflavin biosynthesis: 1, 1
- sphingosine and sphingosine-1-phosphate metabolism: 1, 1
- K-252 biosynthesis: 1, 1
- acetyl-CoA fermentation to butanoate II: 1, 1
- putrescine degradation V: 1, 1
- bombykol biosynthesis: 1, 1
- wybutosine biosynthesis: 1, 1
- 2-methylcitrate cycle I: 1, 1
- rutin degradation: 1, 1
- L-arginine degradation II (AST pathway): 1, 1
- coumestrol biosynthesis: 1, 1
- Porphyrin and chlorophyll metabolism: 1, 1
- 5-(carboxymethoxy)uridine biosynthesis: 1, 0
- reductive TCA cycle I: 1, 1
- isopropylamine degradation: 1, 1
- TCA cycle IV (2-oxoglutarate decarboxylase): 1, 1
- 4-toluenecarboxylate degradation: 1, 1
- coniferin metabolism: 1, 1
- UDP-N-acetyl-D-galactosamine biosynthesis I: 1, 1
- queuosine biosynthesis II (queuine salvage): 1, 1
- pyrimidine deoxyribonucleotide phosphorylation: 1, 1
- (4Z,7Z,10Z,13Z,16Z)-docosapentaenoate biosynthesis (6-desaturase): 1, 1
- pyruvate fermentation to acetate VIII: 1, 1
- 4-oxopentanoate degradation: 1, 2
- acrylate degradation: 1, 1
- all-trans-decaprenyl diphosphate biosynthesis: 1, 1
- dimorphecolate biosynthesis: 1, 1
- 3-(4-sulfophenyl)butanoate degradation: 1, 1
- drosopterin and aurodrosopterin biosynthesis: 1, 2
- C4 photosynthetic carbon assimilation cycle, NAD-ME type: 1, 1
- pyrimidine ribonucleosides salvage I: 1, 1
- phenol degradation I (aerobic): 1, 1
- fatty acid beta-oxidation V (unsaturated, odd number, di-isomerase-dependent): 1, 1
- alpha-cyclopiazonate detoxification: 1, 1
- L-arginine degradation I (arginase pathway): 1, 1
- 2-oxobutanoate degradation I: 1, 4
- C20 prostanoid biosynthesis: 1, 1
- quinate degradation II: 1, 1
- thio-molybdenum cofactor biosynthesis: 1, 1
- tetrapyrrole biosynthesis II (from glycine): 1, 1
- 1,3-propanediol biosynthesis (engineered): 1, 10
- superpathway of unsaturated fatty acids biosynthesis (E. coli): 1, 1
- cholesterol biosynthesis III (via desmosterol): 1, 1
- Alanine, aspartate and glutamate metabolism: 1, 1
- L-tryptophan degradation X (mammalian, via tryptamine): 1, 1
- superpathway of (Kdo)2-lipid A biosynthesis: 1, 1
- inosine 5'-phosphate degradation: 1, 1
- cardiolipin biosynthesis II: 1, 1
- thioredoxin pathway: 1, 1
- aflatoxins B1 and G1 biosynthesis: 1, 1
- D-galactose degradation I (Leloir pathway): 1, 1
- superpathway of pyridoxal 5'-phosphate biosynthesis and salvage: 1, 1
- sulfite oxidation II: 1, 1
- arsenate detoxification III (mycothiol): 1, 2
- adenine and adenosine salvage III: 1, 1
- L-ascorbate biosynthesis IV: 1, 1
- citrate degradation: 1, 1
- Glyoxylate and dicarboxylate metabolism: 1, 2
- anthranilate degradation II (aerobic): 1, 2
- glycerol degradation V: 1, 2
- sulfate activation for sulfonation: 1, 1
- tetrahydromethanopterin biosynthesis: 1, 1
- pyridoxal 5'-phosphate salvage II (plants): 1, 1
- phosphatidylcholine biosynthesis V: 1, 1
- paxilline and diprenylpaxilline biosynthesis: 1, 1
- tunicamycin biosynthesis: 1, 1
- glycine biosynthesis IV: 1, 2
- heme b biosynthesis II (anaerobic): 1, 1
- methylglyoxal degradation V: 1, 1
- Transport, mitochondrial membrane: 1, 0
- L-carnitine biosynthesis: 1, 1
- fumigaclavine biosynthesis: 1, 1
- chitin degradation I (archaea): 1, 1
- icosapentaenoate biosynthesis V (8-desaturase, lower eukaryotes): 1, 1
- 1,3-dimethylbenzene degradation to 3-methylbenzoate: 1, 1
- anhydromuropeptides recycling II: 1, 1
- UMP biosynthesis III: 1, 1
- very long chain fatty acid biosynthesis I: 1, 1
- superpathway of hexitol degradation (bacteria): 1, 1
- dolichol and dolichyl phosphate biosynthesis: 1, 2
- aucuparin biosynthesis: 1, 1
- ethanol degradation I: 1, 2
- pyrimidine deoxyribonucleotides dephosphorylation: 1, 1
- incomplete reductive TCA cycle: 1, 1
- L-tryptophan degradation VI (via tryptamine): 1, 2
- cyclopropane fatty acid (CFA) biosynthesis: 1, 1
- superpathway of trichothecene biosynthesis: 1, 1
- norspermidine biosynthesis: 1, 1
- fusaric acid biosynthesis: 1, 1
- 3-chlorocatechol degradation I (ortho): 1, 1
- protein N-glycosylation processing of proteins targeted for retention in cellular organelles (cis-Golgi, yeast): 1, 1
- phosphinothricin tripeptide biosynthesis: 1, 2
- deacetylcephalosporin C biosynthesis: 1, 2
- monoacylglycerol metabolism (yeast): 1, 1
- L-dopa degradation: 1, 3
- superpathway of salicylate degradation: 1, 2
- GABA shunt: 1, 1
- acetyl-CoA biosynthesis II (NADP-dependent pyruvate dehydrogenase): 1, 1
- purine ribonucleosides degradation: 1, 1
- pyrimidine deoxyribonucleotides biosynthesis from CTP: 1, 1
- chitin degradation II (Vibrio): 1, 1
- L-fucose degradation II: 1, 1
- butanol and isobutanol biosynthesis (engineered): 1, 1
- pyrimidine ribonucleosides salvage II: 1, 1
- taurine degradation I: 1, 1
- superpathway of carotenoid biosynthesis in plants: 1, 1
- terminal olefins biosynthesis II: 1, 1
- superpathway of (R,R)-butanediol biosynthesis: 1, 1
- sulfur disproportionation I (anaerobic): 1, 0
- 3-hydroxy-L-homotyrosine biosynthesis: 1, 3
- adenine salvage: 1, 1
- ceramide degradation: 1, 1
- lipoate biosynthesis and incorporation III (Bacillus): 1, 1
- patulin biosynthesis: 1, 1
- UDP-N-acetyl-D-galactosamine biosynthesis III: 1, 1
- superpathway of cytosolic glycolysis (plants), pyruvate dehydrogenase and TCA cycle: 1, 3
- L-threonine degradation III (to methylglyoxal): 1, 3
- L-alanine biosynthesis I: 1, 3
- acetylaszonalenin biosynthesis: 1, 2
- Folate biosynthesis: 1, 1
- capsaicin biosynthesis: 1, 1
- L-glutamate biosynthesis IV: 1, 1
- FR-900098 and FR-33289 antibiotics biosynthesis: 1, 1
- phenylethanol biosynthesis: 1, 1
- chanoclavine I aldehyde biosynthesis: 1, 2
- bile acid 7beta-dehydroxylation: 1, 1
- glycogen degradation I: 1, 1
- spermine biosynthesis: 1, 1
- beta-alanine degradation I: 1, 1
- Carbon fixation pathways in prokaryotes: 1, 1
- glycerol degradation I: 1, 2
- aspartate superpathway: 1, 0
- salicylate biosynthesis I: 1, 1
- Lysine degradation: 1, 0
- L-glutamate biosynthesis III: 1, 1
- 4-hydroxyphenylacetate degradation: 1, 1
- pseudouridine degradation: 1, 2
- 3-chlorotoluene degradation II: 1, 1
- superpathway of taurine degradation: 1, 2
- pyrimidine nucleobases salvage I: 1, 1
- trehalose degradation V: 1, 1
- trehalose biosynthesis I: 1, 5
- mandelate degradation I: 1, 1
- flavin biosynthesis III (fungi): 1, 2
- pyrimidine nucleobases salvage II: 1, 1
- beta-Alanine metabolism: 1, 3
- palmitoleate biosynthesis I (from (5Z)-dodec-5-enoate): 1, 1
- pyruvate fermentation to ethanol II: 1, 1
- L-asparagine degradation III (mammalian): 1, 1
- nitrate reduction IX (dissimilatory): 1, 1
- D-gluconate degradation: 1, 1
- stachyose degradation: 1, 1
- naphthalene degradation (anaerobic): 1, 1
- diphthamide biosynthesis II (eukaryotes): 1, 1
- gallate degradation II: 1, 1
- Thiamine metabolism: 1, 1
- D-threitol degradation: 1, 1
- isopenicillin N biosynthesis: 1, 12
- xylitol degradation: 1, 1
- glucose degradation (oxidative): 1, 2
- curcuminoid biosynthesis: 1, 1
- L-carnitine degradation III: 1, 3
- coumarins biosynthesis (engineered): 1, 1
- oxalate degradation V: 1, 1
- nicotine biosynthesis: 1, 0
- Retinol metabolism: 1, 3
- cellulose and hemicellulose degradation (cellulolosome): 1, 2
- superpathway of pyrimidine deoxyribonucleotides de novo biosynthesis (E. coli): 1, 1
- mannitol cycle: 1, 1
- oleate beta-oxidation (thioesterase-dependent, yeast): 1, 1
- N6-L-threonylcarbamoyladenosine37-modified tRNA biosynthesis: 1, 1
- diphthamide biosynthesis I (archaea): 1, 1
- glutaminyl-tRNAgln biosynthesis via transamidation: 1, 1
- nitrate reduction VI (assimilatory): 1, 1
- chaetoglobosin A biosynthesis: 1, 3
- emetine biosynthesis: 1, 1
- urea degradation II: 1, 1
- pyridoxal 5'-phosphate biosynthesis II: 1, 2
- Amino sugar and nucleotide sugar metabolism: 1, 2
- glycine betaine biosynthesis I (Gram-negative bacteria): 1, 1
- reactive oxygen species degradation: 1, 1
- sulfoacetate degradation: 1, 1
- heme a biosynthesis: 1, 1
- dehydroscoulerine biosynthesis: 1, 1
- 3-sulfopropanediol degradation: 1, 1
- vindoline and vinblastine biosynthesis: 1, 1
- ubiquinol-9 biosynthesis (eukaryotic): 1, 1
- vitamin E biosynthesis (tocopherols): 1, 3
- Fatty Acid Degradation: 1, 1
- 2-nitrobenzoate degradation I: 1, 1
- betalamic acid biosynthesis: 1, 1
- folate transformations I: 1, 1
- cis-zeatin biosynthesis: 1, 1
- pyrimidine deoxyribonucleotides de novo biosynthesis II: 1, 0
- ergothioneine biosynthesis II (fungi): 1, 1
- L-cysteine degradation III: 1, 1
- harzianum A and trichodermin biosynthesis: 1, 1
- 2-oxoisovalerate decarboxylation to isobutanoyl-CoA: 1, 1
- S-methyl-5'-thioadenosine degradation III: 1, 1
- D-arabinose degradation I: 1, 3
- ppGpp biosynthesis: 1, 1
- inosine-5'-phosphate biosynthesis II: 1, 1
- adenine and adenosine salvage VI: 1, 1
- Primary bile acid biosynthesis: 1, 1
- pyrimidine ribonucleosides salvage III: 1, 1
- L-threonine degradation V: 1, 3
- propane degradation I: 1, 2
- caffeine degradation V (bacteria, via trimethylurate): 1, 2
- elloramycin biosynthesis: 1, 1
- L-ascorbate biosynthesis V: 1, 1
- anaerobic energy metabolism (invertebrates, cytosol): 1, 0
- trans-4-hydroxy-L-proline degradation II: 1, 1
- indole-3-acetate biosynthesis II: 1, 2
- Vitamin B6 metabolism: 1, 1
- nitrate reduction III (dissimilatory): 1, 1
- sulfoacetaldehyde degradation III: 1, 1
- ferrichrome A biosynthesis: 1, 1
- raspberry ketone biosynthesis: 1, 1
- sphingolipid biosynthesis (mammals): 1, 1
- acetoacetate degradation (to acetyl CoA): 1, 2
- Bisphenol degradation: 1, 1
- indole glucosinolate activation (herbivore attack): 1, 1
- L-arginine degradation VII (arginase 3 pathway): 1, 1
- tetracenomycin C biosynthesis: 1, 1
- acetoin degradation: 1, 2
- aldoxime degradation: 1, 1
- hypotaurine degradation: 1, 2
- L-homoserine biosynthesis: 1, 2
- superpathway of glycerol degradation to 1,3-propanediol: 1, 1
- glycine biosynthesis III: 1, 1
- Phenylpropanoid biosynthesis: 1, 3
- vitamin B6 degradation: 1, 1
- geranylgeranyl diphosphate biosynthesis: 1, 2
- 5-hexynoate biosynthesis: 1, 1
- L-alanine fermentation to propanoate and acetate: 1, 1
- geraniol biosynthesis (cytosol): 1, 1
- L-phenylalanine degradation III: 1, 1
- 5'-deoxyadenosine degradation I: 1, 1
- superpathway of L-asparagine biosynthesis: 1, 1
- nicotine degradation I (pyridine pathway): 1, 1
- 4-hydroxymandelate degradation: 1, 1
- oleate biosynthesis II (animals and fungi): 1, 1
- superpathway of fucose and rhamnose degradation: 1, 3
- aromatic polyketides biosynthesis: 1, 1
- thiamine salvage III: 1, 1
- Arginine and proline metabolism: 1, 1
- UREA CYCLE: 1, 1
- 4-amino-2-methyl-5-diphosphomethylpyrimidine biosynthesis: 1, 1
- L-arginine biosynthesis II (acetyl cycle): 1, 1
- D-galactarate degradation I: 1, 1
- geodin biosynthesis: 1, 1
- ribose phosphorylation: 1, 1
- superpathway of aromatic compound degradation via 3-oxoadipate: 1, 2
- Valine, leucine and isoleucine biosynthesis: 1, 2
- glycine biosynthesis II: 1, 1
- L-lysine degradation XI (mammalian): 1, 1
- retinol biosynthesis: 1, 4
- L-lysine biosynthesis V: 1, 1
- ketogluconate metabolism: 1, 2
- 3-hydroxypropanoate cycle: 1, 1
- (3S)-diazinane-3-carboxylate biosynthesis: 1, 1
- mevalonate degradation: 1, 1
- 1,4-dimethylbenzene degradation to 4-methylbenzoate: 1, 1
- fusaridione A biosynthesis: 1, 2
- artemisinin biosynthesis: 1, 1
- indole glucosinolate activation (intact plant cell): 1, 1
- xanthine and xanthosine salvage: 1, 1
- 2-nitrophenol degradation: 1, 1
- nitric oxide biosynthesis II (mammals): 1, 1
- queuosine biosynthesis: 1, 1
- reductive acetyl coenzyme A pathway I (homoacetogenic bacteria): 1, 1
- resveratrol biosynthesis: 1, 1
- cholesterol biosynthesis I: 1, 1
- pentose phosphate pathway (non-oxidative branch): 1, 1
- ophiobolin F biosynthesis: 1, 2
- D-galactose degradation II: 1, 2
- taurine biosynthesis I: 1, 1
- methyl tert-butyl ether degradation: 1, 2
- Phenylalanine, tyrosine and tryptophan biosynthesis: 1, 1
- D-sorbitol degradation I: 1, 1
- Ascorbate and aldarate metabolism: 1, 1
- naringenin biosynthesis (engineered): 1, 1
- cholesterol degradation to androstenedione II (cholesterol dehydrogenase): 1, 1
- Styrene degradation: 1, 1
- D-arabinose degradation II: 1, 1
- Butanoate metabolism: 1, 3
- mannitol degradation II: 1, 1
- Nicotinate and nicotinamide metabolism: 1, 1
- jadomycin biosynthesis: 1, 1
- L-dopa and L-dopachrome biosynthesis: 1, 2
- 4-nitrophenol degradation II: 1, 1
- Nitrogen metabolism: 1, 1
- rutin degradation (plants): 1, 1
- Methane metabolism: 1, 1
- serotonin degradation: 1, 2
- lactose degradation III: 1, 1
- ajmaline and sarpagine biosynthesis: 1, 2
- sulfite oxidation IV: 1, 1
- phosphatidate biosynthesis (yeast): 1, 2
- Limonene and pinene degradation: 1, 1
- thiamine diphosphate biosynthesis III (Staphylococcus): 1, 1
- indole-3-acetate biosynthesis III (bacteria): 1, 1
- phenylethylamine degradation I: 1, 2
- toluene degradation IV (aerobic) (via catechol): 1, 1
- phenolphthiocerol biosynthesis: 1, 1
- NADPH repair (eukaryotes): 1, 1
- Histidine metabolism: 1, 1
- glycerophosphodiester degradation: 1, 1
- docosahexaenoate biosynthesis I (lower eukaryotes): 1, 1
- L-serine biosynthesis II: 1, 1
- resorcinol degradation: 1, 1
- 4-aminobutanoate degradation III: 1, 1
- oxalate biosynthesis: 1, 1
- D-allose degradation: 1, 1
- spermidine biosynthesis I: 1, 1
- ketolysis: 1, 2
- D-galactose degradation IV: 1, 1
- fusicoccin A biosynthesis: 1, 1
- inositol diphosphates biosynthesis: 1, 1
- glyoxylate assimilation: 1, 1
- methanol oxidation to formaldehyde II: 1, 1
- 2-deoxy-D-glucose 6-phosphate degradation: 1, 1
- farnesylcysteine salvage pathway: 1, 1
- tRNA-uridine 2-thiolation (mammalian mitochondria): 1, 2
- L-methionine degradation I (to L-homocysteine): 1, 1
- choline-O-sulfate degradation: 1, 1
- peramine biosynthesis: 1, 2
- indole-3-acetate biosynthesis V (bacteria and fungi): 1, 1
- lovastatin biosynthesis: 1, 3
- linuron degradation: 1, 1
- Starch and sucrose metabolism: 1, 3
- ubiquinol-9 biosynthesis (prokaryotic): 1, 1
- alpha-tocopherol degradation: 1, 1
- secologanin and strictosidine biosynthesis: 1, 2
- Aminobenzoate degradation: 1, 1
- glycogen biosynthesis III (from alpha-maltose 1-phosphate): 1, 5
- Exchange reactions: 1, 0

Biomass reaction biomass formation: 0.04 part of biomass + 0.25 part of biomass + 0.0001 part of biomass + 0.01 part of biomass + 104 H2O + 0.45 part of biomass + 0.08 part of biomass + 0.035 part of biomass => biomass